Lipid A biosynthesis in Crinalium epipsammum PCC 9333

Genome GCF_000317495.1 (Cyanobacteriota); 4 of 9 orthologous groups present.

- LpxA, Acyl-[acyl carrier protein]--UDP-N-acetylglucosamine O-acyltransferase (COG1043; EC 2.3.1.129): CRI9333_RS05645 (WP_015202198.1, 278 aa), CRI9333_RS10390 (WP_015203127.1, 266 aa)
- LpxC, UDP-3-O-acyl-N-acetylglucosamine deacetylase (COG0774; EC 3.5.1.108): CRI9333_RS05635 (WP_015202196.1, 313 aa)
- LpxD, UDP-3-O-[3-hydroxymyristoyl] glucosamine N-acyltransferase (COG1044; EC 2.3.1.191): CRI9333_RS16665 (WP_015204340.1, 345 aa)
- LpxB, Lipid A disaccharide synthetase (COG0763; EC 2.4.1.182): CRI9333_RS05650 (WP_015202199.1, 397 aa), CRI9333_RS11715 (WP_015203381.1, 444 aa)
Not found in this genome: LpxK (COG1663), KdsA (COG2877), KdsB (COG1212), KdtA (COG1519), LpxP (COG1560)
